# Phenylalanine, tyrosine and tryptophan biosynthesis - Anabaenopsis elenkinii
KEGG pathway aee00400
Organism: Anabaenopsis elenkinii (Prokaryotes > Bacteria > Cyanobacteriota > Anabaenopsis)
Projected from a reference pathway through KEGG orthologs, so not all of it need apply to this organism.
Class: Metabolism > Amino acid metabolism

[Tryptophan biosynthesis, chorismate => tryptophan (module M00023, complete in this genome)]
1. Chorismate => Anthranilate. Chorismate + Ammonia <=> Anthranilate + Pyruvate + H2O (R00985, EC 4.1.3.27). Catalysed by anthranilate synthase component I: trpE (IM676_06665); anthranilate synthase component II: IM676_18285. Alternatively: Chorismate + L-Glutamine <=> Anthranilate + Pyruvate + L-Glutamate (R00986, EC 4.1.3.27). Catalysed by anthranilate synthase component I: trpE; anthranilate synthase component II: IM676_18285.
2. Anthranilate <=> N-(5-Phospho-D-ribosyl)anthranilate. N-(5-Phospho-D-ribosyl)anthranilate + Diphosphate <=> Anthranilate + 5-Phospho-alpha-D-ribose 1-diphosphate (R01073, EC 2.4.2.18). Catalysed by anthranilate phosphoribosyltransferase: trpD (IM676_15710).
3. N-(5-Phospho-D-ribosyl)anthranilate <=> 1-(2-Carboxyphenylamino)-1-deoxy-D-ribulose 5-phosphate (R03509, EC 5.3.1.24). Catalysed by phosphoribosylanthranilate isomerase: IM676_14775.
4. 1-(2-Carboxyphenylamino)-1-deoxy-D-ribulose 5-phosphate <=> Indoleglycerol phosphate. 1-(2-Carboxyphenylamino)-1-deoxy-D-ribulose 5-phosphate <=> Indoleglycerol phosphate + CO2 + H2O (R03508, EC 4.1.1.48). Catalysed by indole-3-glycerol phosphate synthase: trpC (IM676_07520), trpC (IM676_16370).
5. Indoleglycerol phosphate <=> L-Tryptophan. L-Serine + Indoleglycerol phosphate <=> L-Tryptophan + D-Glyceraldehyde 3-phosphate + H2O (R02722, EC 4.2.1.20). Catalysed by tryptophan synthase alpha chain: trpA (IM676_04410); tryptophan synthase beta chain: trpB (IM676_17380).

[Shikimate pathway, phosphoenolpyruvate + erythrose-4P => chorismate (module M00022, partly present)]
1. Phosphoenolpyruvate + D-Erythrose 4-phosphate => 2-Dehydro-3-deoxy-D-arabino-heptonate 7-phosphate. Phosphoenolpyruvate + D-Erythrose 4-phosphate + H2O <=> 2-Dehydro-3-deoxy-D-arabino-heptonate 7-phosphate + Orthophosphate (R01826, EC 2.5.1.54). Catalysed by 3-deoxy-7-phosphoheptulonate synthase: IM676_01740; 3-deoxy-7-phosphoheptulonate synthase: aroF (IM676_01725).
2. 2-Dehydro-3-deoxy-D-arabino-heptonate 7-phosphate => 3-Dehydroquinate. 2-Dehydro-3-deoxy-D-arabino-heptonate 7-phosphate <=> 3-Dehydroquinate + Orthophosphate (R03083, EC 4.2.3.4). Catalysed by 3-dehydroquinate synthase: IM676_07680.
3. 3-Dehydroquinate <=> 3-Dehydroshikimate. 3-Dehydroquinate <=> 3-Dehydroshikimate + H2O (R03084, EC 4.2.1.10). Catalysed by 3-dehydroquinate dehydratase II: aroQ (IM676_07390).
4. 3-Dehydroshikimate <=> Shikimate. Reaction R02413. No gene is listed for this step.
5. Shikimate => Shikimate 3-phosphate. ATP + Shikimate <=> ADP + Shikimate 3-phosphate (R02412, EC 2.7.1.71). Catalysed by shikimate kinase: IM676_01035.
6. Shikimate 3-phosphate <=> 5-O-(1-Carboxyvinyl)-3-phosphoshikimate. Phosphoenolpyruvate + Shikimate 3-phosphate <=> Orthophosphate + 5-O-(1-Carboxyvinyl)-3-phosphoshikimate (R03460, EC 2.5.1.19). Catalysed by 3-phosphoshikimate 1-carboxyvinyltransferase: aroA (IM676_16805).
7. 5-O-(1-Carboxyvinyl)-3-phosphoshikimate => Chorismate. 5-O-(1-Carboxyvinyl)-3-phosphoshikimate <=> Chorismate + Orthophosphate (R01714, EC 4.2.3.5). Catalysed by chorismate synthase: aroC (IM676_10130).

[Phenylalanine biosynthesis, chorismate => phenylpyruvate => phenylalanine (module M00024, partly present)]
1. Chorismate <=> Prephenate (R01715, EC 5.4.99.5). Catalysed by chorismate mutase: aroH (IM676_01285).
2. Prephenate => Phenylpyruvate. Prephenate <=> Phenylpyruvate + H2O + CO2 (R01373, EC 4.2.1.51). Catalysed by prephenate dehydratase: pheA (IM676_08495).
3. Phenylpyruvate <=> L-Phenylalanine. L-Phenylalanine + 2-Oxoglutarate <=> Phenylpyruvate + L-Glutamate (R00694, EC 2.6.1.1, 2.6.1.9). Catalysed by aspartate aminotransferase: IM676_15745; histidinol-phosphate aminotransferase: IM676_02830, IM676_02880, IM676_15095, hisC (IM676_18200).

[Further reactions]
* 3-(4-Hydroxyphenyl)pyruvate <=> L-Tyrosine. L-Tyrosine + 2-Oxoglutarate <=> 3-(4-Hydroxyphenyl)pyruvate + L-Glutamate (R00734, EC 2.6.1.1, 2.6.1.9). Catalysed by aspartate aminotransferase: IM676_15745; histidinol-phosphate aminotransferase: IM676_02830, IM676_02880, IM676_15095, hisC.
* L-Arogenate => L-Tyrosine. L-Arogenate + NADP+ <=> L-Tyrosine + CO2 + NADPH + H+ (R00733, EC 1.3.1.78). Catalysed by arogenate dehydrogenase (NADP+): IM676_01710.
* L-Arogenate => L-Phenylalanine. L-Arogenate <=> L-Phenylalanine + H2O + CO2 (R00691, EC 4.2.1.51). Catalysed by prephenate dehydratase: pheA.
* Indoleglycerol phosphate <=> Indole. Indoleglycerol phosphate <=> Indole + D-Glyceraldehyde 3-phosphate (R02340, EC 4.2.1.20). Catalysed by tryptophan synthase alpha chain: trpA; tryptophan synthase beta chain: trpB.
* Indole => L-Tryptophan. L-Serine + Indole <=> L-Tryptophan + H2O (R00674, EC 4.2.1.20). Catalysed by tryptophan synthase alpha chain: trpA; tryptophan synthase beta chain: trpB.

[Modules complete in this genome]
* Tryptophan biosynthesis, chorismate => tryptophan (M00023)
